One subsystem of Gut microbiome atlas model msp_2054, a genome-scale metabolic model of unclassified Ruminococcaceae (metagenomic species pangenome msp_2054): 4 reactions.
The model file names no subsystems; reactions are grouped by the subsystem or pathway that their identifiers have in BiGG, VMH, KEGG or MetaCyc, so a group may be only a fragment of its pathway.

- H2O + (R)-Amygdalin -> D-Glucose + (R)-Prunasin in the cytosol. amygdalin beta-glucosidase (EC 3.2.1.117), no gene assigned.
- H2O + (R)-Prunasin -> D-Glucose + Mandelonitrile in the cytosol. (R)-Prunasin beta-D-glucohydrolase (EC 3.2.1.118), no gene assigned.
- L-Glutamate + L-3-Cyanoalanine <-> H2O + gamma-Glutamyl-beta-cyanoalanine in the cytosol. (5-Glutamyl)-peptide:amino-acid 5-glutamyltransferase (EC 2.3.2.2), no gene assigned.
- L-Glutamate + 3-Aminopropiononitrile <-> H2O + gamma-Glutamyl-3-aminopropiononitrile in the cytosol. gamma-Glutamyl-beta-aminopropiononitrile amidohydrolase (EC 2.3.2.2), no gene assigned.

Subsystem: Cyanoamino acid metabolism